# DNA damage response

Organism: Davidia involucrata
Source: MapMan bin assignment (PLAZA 5.0)

DNA damage response > DNA damage sensing and signalling (13):
- Dinv33664
- Dinv16506
- Dinv25729
- Dinv06909
- Dinv20652
- Dinv33430
- Dinv14134
- Dinv40342
- Dinv21134
- Dinv28983
- Dinv38132
- Dinv14685
- Dinv33663

DNA damage response > DNA-protein crosslink (DPC) repair (5):
Dinv10321, Dinv17831, Dinv17832, Dinv20017, Dinv37806

DNA damage response > DNA repair polymerase activities (8):
- Dinv30246
- Dinv19614
- Dinv15808
- Dinv42201
- Dinv40301
- Dinv07004
- Dinv30996
- Dinv31107

DNA damage response > homologous recombination repair (HR) (38):
- Dinv21493
- Dinv17374
- Dinv31849
- Dinv14946
- Dinv20210
- Dinv09746
- Dinv38335
- Dinv27967
- Dinv38168
- Dinv32988
- Dinv09311
- Dinv24650
- Dinv42435
- Dinv32268
- Dinv24570
- Dinv14289
- Dinv16381
- Dinv32816
- Dinv06570
- Dinv14944
- Dinv08063
- Dinv44438
- Dinv28275
- Dinv38097
- Dinv33844
- Dinv24630
- Dinv30571
- Dinv14267
- Dinv25593
- Dinv35394
- Dinv09374
- Dinv08347
- Dinv16214
- Dinv14268
- Dinv29372
- Dinv09375
- Dinv36333
- Dinv32855

DNA damage response > nonhomologous end-joining (NHEJ) repair (7):
Dinv25455, Dinv29466, Dinv29905, Dinv32377, Dinv33974, Dinv38173, Dinv44237

DNA damage response > base excision repair (BER) (19):
Dinv20843, Dinv11709, Dinv16370, Dinv30660, Dinv22724, Dinv30529, Dinv16217, Dinv33631, Dinv30625, Dinv01702, Dinv21259, Dinv30296, Dinv14647, Dinv27282, Dinv21460, Dinv18365, Dinv30957, Dinv11117, Dinv29375

DNA damage response > nucleotide excision repair (NER) (35):
Dinv00491 Dinv06466 Dinv07241 Dinv07544 Dinv08998 Dinv09444 Dinv09756 Dinv10375 Dinv10413 Dinv11911 Dinv14441 Dinv16573 Dinv18873 Dinv23970 Dinv25089 Dinv25138 Dinv28205 Dinv30117 Dinv30119 Dinv30120 Dinv30520 Dinv32145 Dinv32197 Dinv32596 Dinv34639
Dinv34746 Dinv35039 Dinv35119 Dinv37619 Dinv39223 Dinv40543 Dinv40895 Dinv41344 Dinv42823 Dinv43277

DNA damage response > mismatch repair (MMR) (6):
- Dinv28450
- Dinv33041
- Dinv33112
- Dinv36905
- Dinv41590
- Dinv41762

DNA damage response > interstrand crosslink (ICL) repair (2):
Dinv31961, Dinv33261

DNA damage response > photoreactivation (2):
Dinv30562, Dinv37758

Identifier: 14
Child terms with annotated genes: DNA damage response > DNA damage sensing and signalling (13); DNA damage response > DNA-protein crosslink (DPC) repair (5); DNA damage response > DNA repair polymerase activities (8); DNA damage response > homologous recombination repair (HR) (38); DNA damage response > nonhomologous end-joining (NHEJ) repair (7); DNA damage response > base excision repair (BER) (19); DNA damage response > nucleotide excision repair (NER) (35); DNA damage response > mismatch repair (MMR) (6); DNA damage response > interstrand crosslink (ICL) repair (2); DNA damage response > photoreactivation (2)
